# DCTPP1
Organism: Homo sapiens
Evidence: text mining, prediction, high-throughput screens or automatic expansion of pathway diagrams; not curated as such by hand
Identifier: Q9H773
Protein name: dCTP pyrophosphatase 1

Text-mined or predicted regulation:
- Transcription factors without a cited paper, each regulates transcription of DCTPP1: CEBPA, ETS1, FOS, GATA3, HNF4A, SPI1, STAT1 [PAZAR, DoRothEA confidence D]; CTCF [ARACNe-GTEx, HOCOMOCO, PAZAR, DoRothEA confidence B]; RAD21 [ENCODE-proximal]; ZHX2 [ReMap, DoRothEA confidence D]